AGORA2 Lactococcus raffinolactis 4877: Glycine, serine, alanine, and threonine metabolism
Organism: Lactococcus raffinolactis 4877
13 reactions and 13 genes.
Reactions are grouped by the subsystem they have in other AGORA2 strains.

- L-aspartate + ATP → 4-Phospho-L-aspartate + ADP in the cytoplasm. aspartate kinase, irreversible, encoded by 1215915.3.1293.peg.
- L-Aspartate 4-semialdehyde + NADP+ + phosphate ⇌ 4-Phospho-L-aspartate + H+ + NADPH in the cytoplasm. aspartate-semialdehyde dehydrogenase (EC 1.2.1.11), encoded by 1215915.3.1393_2.peg. MetaNetX MNXR832.
- Choline + NAD+ → betaine aldehyde + H+ + NADH in the cytoplasm. choline dehydrogenase (EC 1.1.1.-, 1.1.1.1), encoded by g.25584.CDS.643. Rhea 33054; KEGG R08557; MetaNetX MNXR96697.
- S-Aminomethyldihydrolipoylprotein + 5,6,7,8-Tetrahydrofolate → Dihydrolipolprotein + 5,10-Methylenetetrahydrofolate + Ammonium in the cytoplasm. glycine cleavage complex (EC 2.1.2.10), encoded by g.25584.CDS.2275. MetaNetX MNXR82977.
- L-serine + 5,6,7,8-Tetrahydrofolate ⇌ Glycine + H2O + 5,10-Methylenetetrahydrofolate in the cytoplasm. Glycine Hydroxymethyltransferase, Reversible (EC 2.1.2.1), encoded by 1215915.3.173.peg. Rhea 15484; KEGG R00945; MetaNetX MNXR100142.
- L-homoserine + NAD+ ⇌ L-Aspartate 4-semialdehyde + H+ + NADH in the cytoplasm. homoserine dehydrogenase (NADH) (EC 1.1.1.3), encoded by 1215915.3.224.peg. MetaNetX MNXR3044.
- L-homoserine + NADP+ ⇌ L-Aspartate 4-semialdehyde + H+ + NADPH in the cytoplasm. homoserine dehydrogenase (NADPH) (EC 1.1.1.3), encoded by 1215915.3.224.peg. MetaNetX MNXR3045.
- ATP + L-homoserine → ADP + H+ + O-phosphonato-L-homoserine(2-) in the cytoplasm. homoserine kinase (EC 2.7.1.39), encoded by 1215915.3.225_6.peg. Rhea 13988; KEGG R01771; MetaNetX MNXR100737.
- H2O + O-phosphonato-L-homoserine(2-) → phosphate + L-threonine in the cytoplasm. Threonine Synthase (EC 4.2.3.1), encoded by 1215915.3.763.peg. KEGG R01466; MetaNetX MNXR104846.
- L-threonine → 2-Oxobutanoate + Ammonium in the cytoplasm. L-Threonine Deaminase (EC 4.3.1.19), encoded by 1215915.3.727_1.peg. KEGG R00996; MetaNetX MNXR104714.
- 3-Phospho-D-glycerate + NAD+ ⇌ 3-phosphonatooxypyruvate(3-) + H+ + NADH in the cytoplasm. 3-Phospho-D-glycerateNAD+ 2-oxidoreductase (EC 1.1.1.95), encoded by 1215915.3.512.peg or 1215915.3.926.peg. MetaNetX MNXR4184.
- 3-phosphonatooxypyruvate(3-) + L-glutamate → 2-Oxoglutarate + O-Phospho-L-serine in the cytoplasm. Phosphoserine Transaminase (EC 2.6.1.52), encoded by 1215915.3.927_2.peg. Rhea 14332; KEGG R04173; MetaNetX MNXR103225.
- H2O + O-Phospho-L-serine → phosphate + L-serine in the cytoplasm. Phosphoserine Phosphatase (L-Serine) (EC 3.1.3.3), encoded by 1215915.3.277_4.peg. Rhea 21211; KEGG R00582; MetaNetX MNXR103260.

Genes: 1215915.3.1393_2.peg, 1215915.3.1293.peg, g.25584.CDS.643, g.25584.CDS.2275, 1215915.3.173.peg, 1215915.3.224.peg, 1215915.3.225_6.peg, 1215915.3.512.peg, 1215915.3.926.peg, 1215915.3.927_2.peg, 1215915.3.277_4.peg, 1215915.3.727_1.peg, 1215915.3.763.peg